MapMan bin: External stimuli response > symbiont > common symbiotic signalling pathway (CSSP) > CCaMK-IPD3 kinase complex > component CCaMK
Species: Solanum lycopersicum
Database: MapMan bin assignment (MapMan store resource 539)
Identifier: 26.10.1.5.1
Parent bin: External stimuli response > symbiont > common symbiotic signalling pathway (CSSP) > CCaMK-IPD3 kinase complex

Genes assigned to this bin (1):
- LOC101249495 (calcium and calcium/calmodulin-dependent serine/threonine-protein kinase-like)
